Glycerolipid metabolism in Kluyveromyces marxianus (part 5 of 5)
Subsystem of ecModel_batch (Yeast-Species-GEMs, ec_Kluyveromyces_marxianus_GEM), a genome-scale metabolic model of Kluyveromyces marxianus. It holds 572 reactions and 29 genes.

- 1.7738e-06 prot_W0T3Z8 [cytoplasm] + pmet_r_3280 [lipid particle] => H+ [lipid particle] + palmitate [lipid particle] + diglyceride (1-16:0, 2-18:1) [lipid particle]. TAG lipase (1-16:0, 2-18:1, 3-16:0), lipid particle (No3), encoded by TGL3 [W0T3Z8_KLUMD].
- palmitoyl-CoA + diglyceride (1-16:1, 2-16:1) => CoA + triglyceride (1-16:1, 2-16:1, 3-16:0) in the lipid particle. diacylglycerol acyltransferase (1-16:1, 2-16:1, 3-16:0), lipid particle (EC 2.3.1.20, 2.3.1.22), encoded by DGA1 [W0T776_KLUMD].
- triglyceride (1-16:1, 2-16:1, 3-16:0) + H2O => pmet_r_3268 in the lipid particle. TAG lipase (1-16:1, 2-16:1, 3-16:0), lipid particle (arm), encoded by LDH1 [W0T5P9_KLUMD] or TGL4 [W0T7F0_KLUMD] or TGL3 [W0T3Z8_KLUMD] or TGL5 [YOR081C].
- 1.7738e-06 prot_W0T5P9 [cytoplasm] + pmet_r_3268 [lipid particle] => H+ [lipid particle] + palmitate [lipid particle] + diglyceride (1-16:1, 2-16:1) [lipid particle]. TAG lipase (1-16:1, 2-16:1, 3-16:0), lipid particle (No1), encoded by LDH1 [W0T5P9_KLUMD].
- palmitoleoyl-CoA(4-) + diglyceride (1-16:1, 2-16:1) => CoA + triglyceride (1-16:1, 2-16:1, 3-16:1) in the lipid particle. diacylglycerol acyltransferase (1-16:1, 2-16:1, 3-16:1), lipid particle (EC 2.3.1.20, 2.3.1.22), encoded by DGA1 [W0T776_KLUMD].
- triglyceride (1-16:1, 2-16:1, 3-16:1) + H2O => pmet_r_3269 in the lipid particle. TAG lipase (1-16:1, 2-16:1, 3-16:1), lipid particle (arm), encoded by LDH1 [W0T5P9_KLUMD] or TGL4 [W0T7F0_KLUMD] or TGL3 [W0T3Z8_KLUMD] or TGL5 [YOR081C].
- 1.7738e-06 prot_W0T5P9 [cytoplasm] + pmet_r_3269 [lipid particle] => H+ [lipid particle] + palmitoleate [lipid particle] + diglyceride (1-16:1, 2-16:1) [lipid particle]. TAG lipase (1-16:1, 2-16:1, 3-16:1), lipid particle (No1), encoded by LDH1 [W0T5P9_KLUMD].
- stearoyl-CoA + diglyceride (1-16:1, 2-16:1) => CoA + triglyceride (1-16:1, 2-16:1, 3-18:0) in the lipid particle. diacylglycerol acyltransferase (1-16:1, 2-16:1, 3-18:0), lipid particle (EC 2.3.1.20, 2.3.1.22), encoded by DGA1 [W0T776_KLUMD].
- triglyceride (1-16:1, 2-16:1, 3-18:0) + H2O => pmet_r_3270 in the lipid particle. TAG lipase (1-16:1, 2-16:1, 3-18:0), lipid particle (arm), encoded by LDH1 [W0T5P9_KLUMD] or TGL4 [W0T7F0_KLUMD] or TGL3 [W0T3Z8_KLUMD] or TGL5 [YOR081C].
- 1.7738e-06 prot_W0T5P9 [cytoplasm] + pmet_r_3270 [lipid particle] => H+ [lipid particle] + stearate [lipid particle] + diglyceride (1-16:1, 2-16:1) [lipid particle]. TAG lipase (1-16:1, 2-16:1, 3-18:0), lipid particle (No1), encoded by LDH1 [W0T5P9_KLUMD].
- oleoyl-CoA + diglyceride (1-16:1, 2-16:1) => CoA + triglyceride (1-16:1, 2-16:1, 3-18:1) in the lipid particle. diacylglycerol acyltransferase (1-16:1, 2-16:1, 3-18:1), lipid particle (EC 2.3.1.20, 2.3.1.22), encoded by DGA1 [W0T776_KLUMD].
- triglyceride (1-16:1, 2-16:1, 3-18:1) + H2O => pmet_r_3271 in the lipid particle. TAG lipase (1-16:1, 2-16:1, 3-18:1), lipid particle (arm), encoded by LDH1 [W0T5P9_KLUMD] or TGL4 [W0T7F0_KLUMD] or TGL3 [W0T3Z8_KLUMD] or TGL5 [YOR081C].
- 1.7738e-06 prot_W0T5P9 [cytoplasm] + pmet_r_3271 [lipid particle] => H+ [lipid particle] + oleate [lipid particle] + diglyceride (1-16:1, 2-16:1) [lipid particle]. TAG lipase (1-16:1, 2-16:1, 3-18:1), lipid particle (No1), encoded by LDH1 [W0T5P9_KLUMD].
- diglyceride (1-16:1, 2-16:1) + H2O => H+ + palmitoleate + 1-monoglyceride (16:1) in the lipid particle. DAG lipase (1-16:1, 2-16:1), lipid particle (EC 3.1.1.3), encoded by ATG15 [W0TCI5_KLUMD] or TGL3 [W0T3Z8_KLUMD].
- H2O + 1-monoglyceride (16:1) => H+ + palmitoleate + glycerol in the lipid particle. MAG lipase (1-16:1), lipid particle (EC 3.1.1.23), encoded by YJU3 [W0TDJ9_KLUMD].
- 1.7738e-06 prot_W0T7F0 [cytoplasm] + pmet_r_3271 [lipid particle] => H+ [lipid particle] + oleate [lipid particle] + diglyceride (1-16:1, 2-16:1) [lipid particle]. TAG lipase (1-16:1, 2-16:1, 3-18:1), lipid particle (No2), encoded by TGL4 [W0T7F0_KLUMD].
- 1.7738e-06 prot_W0T3Z8 [cytoplasm] + pmet_r_3271 [lipid particle] => H+ [lipid particle] + oleate [lipid particle] + diglyceride (1-16:1, 2-16:1) [lipid particle]. TAG lipase (1-16:1, 2-16:1, 3-18:1), lipid particle (No3), encoded by TGL3 [W0T3Z8_KLUMD].
- 1.7738e-06 prot_W0T7F0 [cytoplasm] + pmet_r_3270 [lipid particle] => H+ [lipid particle] + stearate [lipid particle] + diglyceride (1-16:1, 2-16:1) [lipid particle]. TAG lipase (1-16:1, 2-16:1, 3-18:0), lipid particle (No2), encoded by TGL4 [W0T7F0_KLUMD].
- 1.7738e-06 prot_W0T3Z8 [cytoplasm] + pmet_r_3270 [lipid particle] => H+ [lipid particle] + stearate [lipid particle] + diglyceride (1-16:1, 2-16:1) [lipid particle]. TAG lipase (1-16:1, 2-16:1, 3-18:0), lipid particle (No3), encoded by TGL3 [W0T3Z8_KLUMD].
- 1.7738e-06 prot_W0T7F0 [cytoplasm] + pmet_r_3269 [lipid particle] => H+ [lipid particle] + palmitoleate [lipid particle] + diglyceride (1-16:1, 2-16:1) [lipid particle]. TAG lipase (1-16:1, 2-16:1, 3-16:1), lipid particle (No2), encoded by TGL4 [W0T7F0_KLUMD].
- 1.7738e-06 prot_W0T3Z8 [cytoplasm] + pmet_r_3269 [lipid particle] => H+ [lipid particle] + palmitoleate [lipid particle] + diglyceride (1-16:1, 2-16:1) [lipid particle]. TAG lipase (1-16:1, 2-16:1, 3-16:1), lipid particle (No3), encoded by TGL3 [W0T3Z8_KLUMD].
- 1.7738e-06 prot_W0T7F0 [cytoplasm] + pmet_r_3268 [lipid particle] => H+ [lipid particle] + palmitate [lipid particle] + diglyceride (1-16:1, 2-16:1) [lipid particle]. TAG lipase (1-16:1, 2-16:1, 3-16:0), lipid particle (No2), encoded by TGL4 [W0T7F0_KLUMD].
- 1.7738e-06 prot_W0T3Z8 [cytoplasm] + pmet_r_3268 [lipid particle] => H+ [lipid particle] + palmitate [lipid particle] + diglyceride (1-16:1, 2-16:1) [lipid particle]. TAG lipase (1-16:1, 2-16:1, 3-16:0), lipid particle (No3), encoded by TGL3 [W0T3Z8_KLUMD].
- palmitoyl-CoA + diglyceride (1-16:1, 2-18:1) => CoA + triglyceride (1-16:1, 2-18:1, 3-16:0) in the lipid particle. diacylglycerol acyltransferase (1-16:1, 2-18:1, 3-16:0), lipid particle (EC 2.3.1.20, 2.3.1.22), encoded by DGA1 [W0T776_KLUMD].
- triglyceride (1-16:1, 2-18:1, 3-16:0) + H2O => pmet_r_3284 in the lipid particle. TAG lipase (1-16:1, 2-18:1, 3-16:0), lipid particle (arm), encoded by LDH1 [W0T5P9_KLUMD] or TGL4 [W0T7F0_KLUMD] or TGL3 [W0T3Z8_KLUMD] or TGL5 [YOR081C].
- 1.7738e-06 prot_W0T5P9 [cytoplasm] + pmet_r_3284 [lipid particle] => H+ [lipid particle] + palmitate [lipid particle] + diglyceride (1-16:1, 2-18:1) [lipid particle]. TAG lipase (1-16:1, 2-18:1, 3-16:0), lipid particle (No1), encoded by LDH1 [W0T5P9_KLUMD].
- palmitoleoyl-CoA(4-) + diglyceride (1-16:1, 2-18:1) => CoA + triglyceride (1-16:1, 2-18:1, 3-16:1) in the lipid particle. diacylglycerol acyltransferase (1-16:1, 2-18:1, 3-16:1), lipid particle (EC 2.3.1.20, 2.3.1.22), encoded by DGA1 [W0T776_KLUMD].
- triglyceride (1-16:1, 2-18:1, 3-16:1) + H2O => pmet_r_3285 in the lipid particle. TAG lipase (1-16:1, 2-18:1, 3-16:1), lipid particle (arm), encoded by LDH1 [W0T5P9_KLUMD] or TGL4 [W0T7F0_KLUMD] or TGL3 [W0T3Z8_KLUMD] or TGL5 [YOR081C].
- 1.7738e-06 prot_W0T5P9 [cytoplasm] + pmet_r_3285 [lipid particle] => H+ [lipid particle] + palmitoleate [lipid particle] + diglyceride (1-16:1, 2-18:1) [lipid particle]. TAG lipase (1-16:1, 2-18:1, 3-16:1), lipid particle (No1), encoded by LDH1 [W0T5P9_KLUMD].
- stearoyl-CoA + diglyceride (1-16:1, 2-18:1) => CoA + triglyceride (1-16:1, 2-18:1, 3-18:0) in the lipid particle. diacylglycerol acyltransferase (1-16:1, 2-18:1, 3-18:0), lipid particle (EC 2.3.1.20, 2.3.1.22), encoded by DGA1 [W0T776_KLUMD].
- triglyceride (1-16:1, 2-18:1, 3-18:0) + H2O => pmet_r_3286 in the lipid particle. TAG lipase (1-16:1, 2-18:1, 3-18:0), lipid particle (arm), encoded by LDH1 [W0T5P9_KLUMD] or TGL4 [W0T7F0_KLUMD] or TGL3 [W0T3Z8_KLUMD] or TGL5 [YOR081C].
- 1.7738e-06 prot_W0T5P9 [cytoplasm] + pmet_r_3286 [lipid particle] => H+ [lipid particle] + stearate [lipid particle] + diglyceride (1-16:1, 2-18:1) [lipid particle]. TAG lipase (1-16:1, 2-18:1, 3-18:0), lipid particle (No1), encoded by LDH1 [W0T5P9_KLUMD].
- oleoyl-CoA + diglyceride (1-16:1, 2-18:1) => CoA + triglyceride (1-16:1, 2-18:1, 3-18:1) in the lipid particle. diacylglycerol acyltransferase (1-16:1, 2-18:1, 3-18:1), lipid particle (EC 2.3.1.20, 2.3.1.22), encoded by DGA1 [W0T776_KLUMD].
- triglyceride (1-16:1, 2-18:1, 3-18:1) + H2O => pmet_r_3287 in the lipid particle. TAG lipase (1-16:1, 2-18:1, 3-18:1), lipid particle (arm), encoded by LDH1 [W0T5P9_KLUMD] or TGL4 [W0T7F0_KLUMD] or TGL3 [W0T3Z8_KLUMD] or TGL5 [YOR081C].
- 1.7738e-06 prot_W0T5P9 [cytoplasm] + pmet_r_3287 [lipid particle] => H+ [lipid particle] + oleate [lipid particle] + diglyceride (1-16:1, 2-18:1) [lipid particle]. TAG lipase (1-16:1, 2-18:1, 3-18:1), lipid particle (No1), encoded by LDH1 [W0T5P9_KLUMD].
- diglyceride (1-16:1, 2-18:1) + H2O => H+ + oleate + 1-monoglyceride (16:1) in the lipid particle. DAG lipase (1-16:1, 2-18:1), lipid particle (EC 3.1.1.3), encoded by TGL3 [W0T3Z8_KLUMD].
- 1.7738e-06 prot_W0T7F0 [cytoplasm] + pmet_r_3287 [lipid particle] => H+ [lipid particle] + oleate [lipid particle] + diglyceride (1-16:1, 2-18:1) [lipid particle]. TAG lipase (1-16:1, 2-18:1, 3-18:1), lipid particle (No2), encoded by TGL4 [W0T7F0_KLUMD].
- 1.7738e-06 prot_W0T3Z8 [cytoplasm] + pmet_r_3287 [lipid particle] => H+ [lipid particle] + oleate [lipid particle] + diglyceride (1-16:1, 2-18:1) [lipid particle]. TAG lipase (1-16:1, 2-18:1, 3-18:1), lipid particle (No3), encoded by TGL3 [W0T3Z8_KLUMD].
- 1.7738e-06 prot_W0T7F0 [cytoplasm] + pmet_r_3286 [lipid particle] => H+ [lipid particle] + stearate [lipid particle] + diglyceride (1-16:1, 2-18:1) [lipid particle]. TAG lipase (1-16:1, 2-18:1, 3-18:0), lipid particle (No2), encoded by TGL4 [W0T7F0_KLUMD].
- 1.7738e-06 prot_W0T3Z8 [cytoplasm] + pmet_r_3286 [lipid particle] => H+ [lipid particle] + stearate [lipid particle] + diglyceride (1-16:1, 2-18:1) [lipid particle]. TAG lipase (1-16:1, 2-18:1, 3-18:0), lipid particle (No3), encoded by TGL3 [W0T3Z8_KLUMD].
- 1.7738e-06 prot_W0T7F0 [cytoplasm] + pmet_r_3285 [lipid particle] => H+ [lipid particle] + palmitoleate [lipid particle] + diglyceride (1-16:1, 2-18:1) [lipid particle]. TAG lipase (1-16:1, 2-18:1, 3-16:1), lipid particle (No2), encoded by TGL4 [W0T7F0_KLUMD].
- 1.7738e-06 prot_W0T3Z8 [cytoplasm] + pmet_r_3285 [lipid particle] => H+ [lipid particle] + palmitoleate [lipid particle] + diglyceride (1-16:1, 2-18:1) [lipid particle]. TAG lipase (1-16:1, 2-18:1, 3-16:1), lipid particle (No3), encoded by TGL3 [W0T3Z8_KLUMD].
- 1.7738e-06 prot_W0T7F0 [cytoplasm] + pmet_r_3284 [lipid particle] => H+ [lipid particle] + palmitate [lipid particle] + diglyceride (1-16:1, 2-18:1) [lipid particle]. TAG lipase (1-16:1, 2-18:1, 3-16:0), lipid particle (No2), encoded by TGL4 [W0T7F0_KLUMD].
- 1.7738e-06 prot_W0T3Z8 [cytoplasm] + pmet_r_3284 [lipid particle] => H+ [lipid particle] + palmitate [lipid particle] + diglyceride (1-16:1, 2-18:1) [lipid particle]. TAG lipase (1-16:1, 2-18:1, 3-16:0), lipid particle (No3), encoded by TGL3 [W0T3Z8_KLUMD].
- palmitoyl-CoA + diglyceride (1-18:0, 2-16:1) => CoA + triglyceride (1-18:0, 2-16:1, 3-16:0) in the lipid particle. diacylglycerol acyltransferase (1-18:0, 2-16:1, 3-16:0), lipid particle (EC 2.3.1.20, 2.3.1.22), encoded by DGA1 [W0T776_KLUMD].
- triglyceride (1-18:0, 2-16:1, 3-16:0) + H2O => pmet_r_3272 in the lipid particle. TAG lipase (1-18:0, 2-16:1, 3-16:0), lipid particle (arm), encoded by LDH1 [W0T5P9_KLUMD] or TGL4 [W0T7F0_KLUMD] or TGL3 [W0T3Z8_KLUMD] or TGL5 [YOR081C].
- 1.7738e-06 prot_W0T5P9 [cytoplasm] + pmet_r_3272 [lipid particle] => H+ [lipid particle] + palmitate [lipid particle] + diglyceride (1-18:0, 2-16:1) [lipid particle]. TAG lipase (1-18:0, 2-16:1, 3-16:0), lipid particle (No1), encoded by LDH1 [W0T5P9_KLUMD].
- palmitoleoyl-CoA(4-) + diglyceride (1-18:0, 2-16:1) => CoA + triglyceride (1-18:0, 2-16:1, 3-16:1) in the lipid particle. diacylglycerol acyltransferase (1-18:0, 2-16:1, 3-16:1), lipid particle (EC 2.3.1.20, 2.3.1.22), encoded by DGA1 [W0T776_KLUMD].
- triglyceride (1-18:0, 2-16:1, 3-16:1) + H2O => pmet_r_3273 in the lipid particle. TAG lipase (1-18:0, 2-16:1, 3-16:1), lipid particle (arm), encoded by LDH1 [W0T5P9_KLUMD] or TGL4 [W0T7F0_KLUMD] or TGL3 [W0T3Z8_KLUMD] or TGL5 [YOR081C].
- 1.7738e-06 prot_W0T5P9 [cytoplasm] + pmet_r_3273 [lipid particle] => H+ [lipid particle] + palmitoleate [lipid particle] + diglyceride (1-18:0, 2-16:1) [lipid particle]. TAG lipase (1-18:0, 2-16:1, 3-16:1), lipid particle (No1), encoded by LDH1 [W0T5P9_KLUMD].
- stearoyl-CoA + diglyceride (1-18:0, 2-16:1) => CoA + triglyceride (1-18:0, 2-16:1, 3-18:0) in the lipid particle. diacylglycerol acyltransferase (1-18:0, 2-16:1, 3-18:0), lipid particle (EC 2.3.1.20, 2.3.1.22), encoded by DGA1 [W0T776_KLUMD].
- triglyceride (1-18:0, 2-16:1, 3-18:0) + H2O => pmet_r_3274 in the lipid particle. TAG lipase (1-18:0, 2-16:1, 3-18:0), lipid particle (arm), encoded by LDH1 [W0T5P9_KLUMD] or TGL4 [W0T7F0_KLUMD] or TGL3 [W0T3Z8_KLUMD] or TGL5 [YOR081C].
- 1.7738e-06 prot_W0T5P9 [cytoplasm] + pmet_r_3274 [lipid particle] => H+ [lipid particle] + stearate [lipid particle] + diglyceride (1-18:0, 2-16:1) [lipid particle]. TAG lipase (1-18:0, 2-16:1, 3-18:0), lipid particle (No1), encoded by LDH1 [W0T5P9_KLUMD].
- oleoyl-CoA + diglyceride (1-18:0, 2-16:1) => CoA + triglyceride (1-18:0, 2-16:1, 3-18:1) in the lipid particle. diacylglycerol acyltransferase (1-18:0, 2-16:1, 3-18:1), lipid particle (EC 2.3.1.20, 2.3.1.22), encoded by DGA1 [W0T776_KLUMD].
- triglyceride (1-18:0, 2-16:1, 3-18:1) + H2O => pmet_r_3275 in the lipid particle. TAG lipase (1-18:0, 2-16:1, 3-18:1), lipid particle (arm), encoded by LDH1 [W0T5P9_KLUMD] or TGL4 [W0T7F0_KLUMD] or TGL3 [W0T3Z8_KLUMD] or TGL5 [YOR081C].
- 1.7738e-06 prot_W0T5P9 [cytoplasm] + pmet_r_3275 [lipid particle] => H+ [lipid particle] + oleate [lipid particle] + diglyceride (1-18:0, 2-16:1) [lipid particle]. TAG lipase (1-18:0, 2-16:1, 3-18:1), lipid particle (No1), encoded by LDH1 [W0T5P9_KLUMD].
- diglyceride (1-18:0, 2-16:1) + H2O => H+ + palmitoleate + 1-monoglyceride (18:0) in the lipid particle. DAG lipase (1-18:0, 2-16:1), lipid particle (EC 3.1.1.3), encoded by TGL3 [W0T3Z8_KLUMD].
- H2O + 1-monoglyceride (18:0) => H+ + stearate + glycerol in the lipid particle. MAG lipase (1-18:0), lipid particle (EC 3.1.1.23), encoded by YJU3 [W0TDJ9_KLUMD].
- 1.7738e-06 prot_W0T7F0 [cytoplasm] + pmet_r_3275 [lipid particle] => H+ [lipid particle] + oleate [lipid particle] + diglyceride (1-18:0, 2-16:1) [lipid particle]. TAG lipase (1-18:0, 2-16:1, 3-18:1), lipid particle (No2), encoded by TGL4 [W0T7F0_KLUMD].
- 1.7738e-06 prot_W0T3Z8 [cytoplasm] + pmet_r_3275 [lipid particle] => H+ [lipid particle] + oleate [lipid particle] + diglyceride (1-18:0, 2-16:1) [lipid particle]. TAG lipase (1-18:0, 2-16:1, 3-18:1), lipid particle (No3), encoded by TGL3 [W0T3Z8_KLUMD].
- 1.7738e-06 prot_W0T7F0 [cytoplasm] + pmet_r_3274 [lipid particle] => H+ [lipid particle] + stearate [lipid particle] + diglyceride (1-18:0, 2-16:1) [lipid particle]. TAG lipase (1-18:0, 2-16:1, 3-18:0), lipid particle (No2), encoded by TGL4 [W0T7F0_KLUMD].
- 1.7738e-06 prot_W0T3Z8 [cytoplasm] + pmet_r_3274 [lipid particle] => H+ [lipid particle] + stearate [lipid particle] + diglyceride (1-18:0, 2-16:1) [lipid particle]. TAG lipase (1-18:0, 2-16:1, 3-18:0), lipid particle (No3), encoded by TGL3 [W0T3Z8_KLUMD].
- 1.7738e-06 prot_W0T7F0 [cytoplasm] + pmet_r_3273 [lipid particle] => H+ [lipid particle] + palmitoleate [lipid particle] + diglyceride (1-18:0, 2-16:1) [lipid particle]. TAG lipase (1-18:0, 2-16:1, 3-16:1), lipid particle (No2), encoded by TGL4 [W0T7F0_KLUMD].
- 1.7738e-06 prot_W0T3Z8 [cytoplasm] + pmet_r_3273 [lipid particle] => H+ [lipid particle] + palmitoleate [lipid particle] + diglyceride (1-18:0, 2-16:1) [lipid particle]. TAG lipase (1-18:0, 2-16:1, 3-16:1), lipid particle (No3), encoded by TGL3 [W0T3Z8_KLUMD].
- 1.7738e-06 prot_W0T7F0 [cytoplasm] + pmet_r_3272 [lipid particle] => H+ [lipid particle] + palmitate [lipid particle] + diglyceride (1-18:0, 2-16:1) [lipid particle]. TAG lipase (1-18:0, 2-16:1, 3-16:0), lipid particle (No2), encoded by TGL4 [W0T7F0_KLUMD].
- 1.7738e-06 prot_W0T3Z8 [cytoplasm] + pmet_r_3272 [lipid particle] => H+ [lipid particle] + palmitate [lipid particle] + diglyceride (1-18:0, 2-16:1) [lipid particle]. TAG lipase (1-18:0, 2-16:1, 3-16:0), lipid particle (No3), encoded by TGL3 [W0T3Z8_KLUMD].
- palmitoyl-CoA + diglyceride (1-18:0, 2-18:1) => CoA + triglyceride (1-18:0, 2-18:1, 3-16:0) in the lipid particle. diacylglycerol acyltransferase (1-18:0, 2-18:1, 3-16:0), lipid particle (EC 2.3.1.20, 2.3.1.22), encoded by DGA1 [W0T776_KLUMD].
- triglyceride (1-18:0, 2-18:1, 3-16:0) + H2O => pmet_r_3288 in the lipid particle. TAG lipase (1-18:0, 2-18:1, 3-16:0), lipid particle (arm), encoded by LDH1 [W0T5P9_KLUMD] or TGL4 [W0T7F0_KLUMD] or TGL3 [W0T3Z8_KLUMD] or TGL5 [YOR081C].
- 1.7738e-06 prot_W0T5P9 [cytoplasm] + pmet_r_3288 [lipid particle] => H+ [lipid particle] + palmitate [lipid particle] + diglyceride (1-18:0, 2-18:1) [lipid particle]. TAG lipase (1-18:0, 2-18:1, 3-16:0), lipid particle (No1), encoded by LDH1 [W0T5P9_KLUMD].
- palmitoleoyl-CoA(4-) + diglyceride (1-18:0, 2-18:1) => CoA + triglyceride (1-18:0, 2-18:1, 3-16:1) in the lipid particle. diacylglycerol acyltransferase (1-18:0, 2-18:1, 3-16:1), lipid particle (EC 2.3.1.20, 2.3.1.22), encoded by DGA1 [W0T776_KLUMD].
- triglyceride (1-18:0, 2-18:1, 3-16:1) + H2O => pmet_r_3289 in the lipid particle. TAG lipase (1-18:0, 2-18:1, 3-16:1), lipid particle (arm), encoded by LDH1 [W0T5P9_KLUMD] or TGL4 [W0T7F0_KLUMD] or TGL3 [W0T3Z8_KLUMD] or TGL5 [YOR081C].
- 1.7738e-06 prot_W0T5P9 [cytoplasm] + pmet_r_3289 [lipid particle] => H+ [lipid particle] + palmitoleate [lipid particle] + diglyceride (1-18:0, 2-18:1) [lipid particle]. TAG lipase (1-18:0, 2-18:1, 3-16:1), lipid particle (No1), encoded by LDH1 [W0T5P9_KLUMD].
- stearoyl-CoA + diglyceride (1-18:0, 2-18:1) => CoA + triglyceride (1-18:0, 2-18:1, 3-18:0) in the lipid particle. diacylglycerol acyltransferase (1-18:0, 2-18:1, 3-18:0), lipid particle (EC 2.3.1.20, 2.3.1.22), encoded by DGA1 [W0T776_KLUMD].
- triglyceride (1-18:0, 2-18:1, 3-18:0) + H2O => pmet_r_3290 in the lipid particle. TAG lipase (1-18:0, 2-18:1, 3-18:0), lipid particle (arm), encoded by LDH1 [W0T5P9_KLUMD] or TGL4 [W0T7F0_KLUMD] or TGL3 [W0T3Z8_KLUMD] or TGL5 [YOR081C].
- 1.7738e-06 prot_W0T5P9 [cytoplasm] + pmet_r_3290 [lipid particle] => H+ [lipid particle] + stearate [lipid particle] + diglyceride (1-18:0, 2-18:1) [lipid particle]. TAG lipase (1-18:0, 2-18:1, 3-18:0), lipid particle (No1), encoded by LDH1 [W0T5P9_KLUMD].
- oleoyl-CoA + diglyceride (1-18:0, 2-18:1) => CoA + triglyceride (1-18:0, 2-18:1, 3-18:1) in the lipid particle. diacylglycerol acyltransferase (1-18:0, 2-18:1, 3-18:1), lipid particle (EC 2.3.1.20, 2.3.1.22), encoded by DGA1 [W0T776_KLUMD].
- triglyceride (1-18:0, 2-18:1, 3-18:1) + H2O => pmet_r_3291 in the lipid particle. TAG lipase (1-18:0, 2-18:1, 3-18:1), lipid particle (arm), encoded by LDH1 [W0T5P9_KLUMD] or TGL4 [W0T7F0_KLUMD] or TGL3 [W0T3Z8_KLUMD] or TGL5 [YOR081C].
- 1.7738e-06 prot_W0T5P9 [cytoplasm] + pmet_r_3291 [lipid particle] => H+ [lipid particle] + oleate [lipid particle] + diglyceride (1-18:0, 2-18:1) [lipid particle]. TAG lipase (1-18:0, 2-18:1, 3-18:1), lipid particle (No1), encoded by LDH1 [W0T5P9_KLUMD].
- diglyceride (1-18:0, 2-18:1) + H2O => H+ + oleate + 1-monoglyceride (18:0) in the lipid particle. DAG lipase (1-18:0, 2-18:1), lipid particle (EC 3.1.1.3), encoded by TGL3 [W0T3Z8_KLUMD].
- 1.7738e-06 prot_W0T7F0 [cytoplasm] + pmet_r_3291 [lipid particle] => H+ [lipid particle] + oleate [lipid particle] + diglyceride (1-18:0, 2-18:1) [lipid particle]. TAG lipase (1-18:0, 2-18:1, 3-18:1), lipid particle (No2), encoded by TGL4 [W0T7F0_KLUMD].
- 1.7738e-06 prot_W0T3Z8 [cytoplasm] + pmet_r_3291 [lipid particle] => H+ [lipid particle] + oleate [lipid particle] + diglyceride (1-18:0, 2-18:1) [lipid particle]. TAG lipase (1-18:0, 2-18:1, 3-18:1), lipid particle (No3), encoded by TGL3 [W0T3Z8_KLUMD].
- 1.7738e-06 prot_W0T7F0 [cytoplasm] + pmet_r_3290 [lipid particle] => H+ [lipid particle] + stearate [lipid particle] + diglyceride (1-18:0, 2-18:1) [lipid particle]. TAG lipase (1-18:0, 2-18:1, 3-18:0), lipid particle (No2), encoded by TGL4 [W0T7F0_KLUMD].
- 1.7738e-06 prot_W0T3Z8 [cytoplasm] + pmet_r_3290 [lipid particle] => H+ [lipid particle] + stearate [lipid particle] + diglyceride (1-18:0, 2-18:1) [lipid particle]. TAG lipase (1-18:0, 2-18:1, 3-18:0), lipid particle (No3), encoded by TGL3 [W0T3Z8_KLUMD].
- 1.7738e-06 prot_W0T7F0 [cytoplasm] + pmet_r_3289 [lipid particle] => H+ [lipid particle] + palmitoleate [lipid particle] + diglyceride (1-18:0, 2-18:1) [lipid particle]. TAG lipase (1-18:0, 2-18:1, 3-16:1), lipid particle (No2), encoded by TGL4 [W0T7F0_KLUMD].
- 1.7738e-06 prot_W0T3Z8 [cytoplasm] + pmet_r_3289 [lipid particle] => H+ [lipid particle] + palmitoleate [lipid particle] + diglyceride (1-18:0, 2-18:1) [lipid particle]. TAG lipase (1-18:0, 2-18:1, 3-16:1), lipid particle (No3), encoded by TGL3 [W0T3Z8_KLUMD].
- 1.7738e-06 prot_W0T7F0 [cytoplasm] + pmet_r_3288 [lipid particle] => H+ [lipid particle] + palmitate [lipid particle] + diglyceride (1-18:0, 2-18:1) [lipid particle]. TAG lipase (1-18:0, 2-18:1, 3-16:0), lipid particle (No2), encoded by TGL4 [W0T7F0_KLUMD].
- 1.7738e-06 prot_W0T3Z8 [cytoplasm] + pmet_r_3288 [lipid particle] => H+ [lipid particle] + palmitate [lipid particle] + diglyceride (1-18:0, 2-18:1) [lipid particle]. TAG lipase (1-18:0, 2-18:1, 3-16:0), lipid particle (No3), encoded by TGL3 [W0T3Z8_KLUMD].
- palmitoyl-CoA + diglyceride (1-18:1, 2-16:1) => CoA + triglyceride (1-18:1, 2-16:1, 3-16:0) in the lipid particle. diacylglycerol acyltransferase (1-18:1, 2-16:1, 3-16:0), lipid particle (EC 2.3.1.20, 2.3.1.22), encoded by DGA1 [W0T776_KLUMD].
- triglyceride (1-18:1, 2-16:1, 3-16:0) + H2O => pmet_r_3276 in the lipid particle. TAG lipase (1-18:1, 2-16:1, 3-16:0), lipid particle (arm), encoded by LDH1 [W0T5P9_KLUMD] or TGL4 [W0T7F0_KLUMD] or TGL3 [W0T3Z8_KLUMD] or TGL5 [YOR081C].
- 1.7738e-06 prot_W0T5P9 [cytoplasm] + pmet_r_3276 [lipid particle] => H+ [lipid particle] + palmitate [lipid particle] + diglyceride (1-18:1, 2-16:1) [lipid particle]. TAG lipase (1-18:1, 2-16:1, 3-16:0), lipid particle (No1), encoded by LDH1 [W0T5P9_KLUMD].
- palmitoleoyl-CoA(4-) + diglyceride (1-18:1, 2-16:1) => CoA + triglyceride (1-18:1, 2-16:1, 3-16:1) in the lipid particle. diacylglycerol acyltransferase (1-18:1, 2-16:1, 3-16:1), lipid particle (EC 2.3.1.20, 2.3.1.22), encoded by DGA1 [W0T776_KLUMD].
- triglyceride (1-18:1, 2-16:1, 3-16:1) + H2O => pmet_r_3277 in the lipid particle. TAG lipase (1-18:1, 2-16:1, 3-16:1), lipid particle (arm), encoded by LDH1 [W0T5P9_KLUMD] or TGL4 [W0T7F0_KLUMD] or TGL3 [W0T3Z8_KLUMD] or TGL5 [YOR081C].
- 1.7738e-06 prot_W0T5P9 [cytoplasm] + pmet_r_3277 [lipid particle] => H+ [lipid particle] + palmitoleate [lipid particle] + diglyceride (1-18:1, 2-16:1) [lipid particle]. TAG lipase (1-18:1, 2-16:1, 3-16:1), lipid particle (No1), encoded by LDH1 [W0T5P9_KLUMD].
- stearoyl-CoA + diglyceride (1-18:1, 2-16:1) => CoA + triglyceride (1-18:1, 2-16:1, 3-18:0) in the lipid particle. diacylglycerol acyltransferase (1-18:1, 2-16:1, 3-18:0), lipid particle (EC 2.3.1.20, 2.3.1.22), encoded by DGA1 [W0T776_KLUMD].
- triglyceride (1-18:1, 2-16:1, 3-18:0) + H2O => pmet_r_3278 in the lipid particle. TAG lipase (1-18:1, 2-16:1, 3-18:0), lipid particle (arm), encoded by LDH1 [W0T5P9_KLUMD] or TGL4 [W0T7F0_KLUMD] or TGL3 [W0T3Z8_KLUMD] or TGL5 [YOR081C].
- 1.7738e-06 prot_W0T5P9 [cytoplasm] + pmet_r_3278 [lipid particle] => H+ [lipid particle] + stearate [lipid particle] + diglyceride (1-18:1, 2-16:1) [lipid particle]. TAG lipase (1-18:1, 2-16:1, 3-18:0), lipid particle (No1), encoded by LDH1 [W0T5P9_KLUMD].
- oleoyl-CoA + diglyceride (1-18:1, 2-16:1) => CoA + triglyceride (1-18:1, 2-16:1, 3-18:1) in the lipid particle. diacylglycerol acyltransferase (1-18:1, 2-16:1, 3-18:1), lipid particle (EC 2.3.1.20, 2.3.1.22), encoded by DGA1 [W0T776_KLUMD].
- triglyceride (1-18:1, 2-16:1, 3-18:1) + H2O => pmet_r_3279 in the lipid particle. TAG lipase (1-18:1, 2-16:1, 3-18:1), lipid particle (arm), encoded by LDH1 [W0T5P9_KLUMD] or TGL4 [W0T7F0_KLUMD] or TGL3 [W0T3Z8_KLUMD] or TGL5 [YOR081C].
- 1.7738e-06 prot_W0T5P9 [cytoplasm] + pmet_r_3279 [lipid particle] => H+ [lipid particle] + oleate [lipid particle] + diglyceride (1-18:1, 2-16:1) [lipid particle]. TAG lipase (1-18:1, 2-16:1, 3-18:1), lipid particle (No1), encoded by LDH1 [W0T5P9_KLUMD].
- diglyceride (1-18:1, 2-16:1) + H2O => H+ + palmitoleate + 1-monoglyceride (18:1) in the lipid particle. DAG lipase (1-18:1, 2-16:1), lipid particle (EC 3.1.1.3), encoded by TGL3 [W0T3Z8_KLUMD].
- H2O + 1-monoglyceride (18:1) => H+ + oleate + glycerol in the lipid particle. MAG lipase (1-18:1), lipid particle (EC 3.1.1.23), encoded by YJU3 [W0TDJ9_KLUMD].
- 1.7738e-06 prot_W0T7F0 [cytoplasm] + pmet_r_3279 [lipid particle] => H+ [lipid particle] + oleate [lipid particle] + diglyceride (1-18:1, 2-16:1) [lipid particle]. TAG lipase (1-18:1, 2-16:1, 3-18:1), lipid particle (No2), encoded by TGL4 [W0T7F0_KLUMD].
- 1.7738e-06 prot_W0T3Z8 [cytoplasm] + pmet_r_3279 [lipid particle] => H+ [lipid particle] + oleate [lipid particle] + diglyceride (1-18:1, 2-16:1) [lipid particle]. TAG lipase (1-18:1, 2-16:1, 3-18:1), lipid particle (No3), encoded by TGL3 [W0T3Z8_KLUMD].
- 1.7738e-06 prot_W0T7F0 [cytoplasm] + pmet_r_3278 [lipid particle] => H+ [lipid particle] + stearate [lipid particle] + diglyceride (1-18:1, 2-16:1) [lipid particle]. TAG lipase (1-18:1, 2-16:1, 3-18:0), lipid particle (No2), encoded by TGL4 [W0T7F0_KLUMD].
- 1.7738e-06 prot_W0T3Z8 [cytoplasm] + pmet_r_3278 [lipid particle] => H+ [lipid particle] + stearate [lipid particle] + diglyceride (1-18:1, 2-16:1) [lipid particle]. TAG lipase (1-18:1, 2-16:1, 3-18:0), lipid particle (No3), encoded by TGL3 [W0T3Z8_KLUMD].
- 1.7738e-06 prot_W0T7F0 [cytoplasm] + pmet_r_3277 [lipid particle] => H+ [lipid particle] + palmitoleate [lipid particle] + diglyceride (1-18:1, 2-16:1) [lipid particle]. TAG lipase (1-18:1, 2-16:1, 3-16:1), lipid particle (No2), encoded by TGL4 [W0T7F0_KLUMD].
- 1.7738e-06 prot_W0T3Z8 [cytoplasm] + pmet_r_3277 [lipid particle] => H+ [lipid particle] + palmitoleate [lipid particle] + diglyceride (1-18:1, 2-16:1) [lipid particle]. TAG lipase (1-18:1, 2-16:1, 3-16:1), lipid particle (No3), encoded by TGL3 [W0T3Z8_KLUMD].
- 1.7738e-06 prot_W0T7F0 [cytoplasm] + pmet_r_3276 [lipid particle] => H+ [lipid particle] + palmitate [lipid particle] + diglyceride (1-18:1, 2-16:1) [lipid particle]. TAG lipase (1-18:1, 2-16:1, 3-16:0), lipid particle (No2), encoded by TGL4 [W0T7F0_KLUMD].
- 1.7738e-06 prot_W0T3Z8 [cytoplasm] + pmet_r_3276 [lipid particle] => H+ [lipid particle] + palmitate [lipid particle] + diglyceride (1-18:1, 2-16:1) [lipid particle]. TAG lipase (1-18:1, 2-16:1, 3-16:0), lipid particle (No3), encoded by TGL3 [W0T3Z8_KLUMD].
- palmitoyl-CoA + diglyceride (1-18:1, 2-18:1) => CoA + triglyceride (1-18:1, 2-18:1, 3-16:0) in the lipid particle. diacylglycerol acyltransferase (1-18:1, 2-18:1, 3-16:0), lipid particle (EC 2.3.1.20, 2.3.1.22), encoded by DGA1 [W0T776_KLUMD].
- triglyceride (1-18:1, 2-18:1, 3-16:0) + H2O => pmet_r_3292 in the lipid particle. TAG lipase (1-18:1, 2-18:1, 3-16:0), lipid particle (arm), encoded by LDH1 [W0T5P9_KLUMD] or TGL4 [W0T7F0_KLUMD] or TGL3 [W0T3Z8_KLUMD] or TGL5 [YOR081C].
- 1.7738e-06 prot_W0T5P9 [cytoplasm] + pmet_r_3292 [lipid particle] => H+ [lipid particle] + palmitate [lipid particle] + diglyceride (1-18:1, 2-18:1) [lipid particle]. TAG lipase (1-18:1, 2-18:1, 3-16:0), lipid particle (No1), encoded by LDH1 [W0T5P9_KLUMD].
- palmitoleoyl-CoA(4-) + diglyceride (1-18:1, 2-18:1) => CoA + triglyceride (1-18:1, 2-18:1, 3-16:1) in the lipid particle. diacylglycerol acyltransferase (1-18:1, 2-18:1, 3-16:1), lipid particle (EC 2.3.1.20, 2.3.1.22), encoded by DGA1 [W0T776_KLUMD].
- triglyceride (1-18:1, 2-18:1, 3-16:1) + H2O => pmet_r_3293 in the lipid particle. TAG lipase (1-18:1, 2-18:1, 3-16:1), lipid particle (arm), encoded by LDH1 [W0T5P9_KLUMD] or TGL4 [W0T7F0_KLUMD] or TGL3 [W0T3Z8_KLUMD] or TGL5 [YOR081C].
- 1.7738e-06 prot_W0T5P9 [cytoplasm] + pmet_r_3293 [lipid particle] => H+ [lipid particle] + palmitoleate [lipid particle] + diglyceride (1-18:1, 2-18:1) [lipid particle]. TAG lipase (1-18:1, 2-18:1, 3-16:1), lipid particle (No1), encoded by LDH1 [W0T5P9_KLUMD].
- stearoyl-CoA + diglyceride (1-18:1, 2-18:1) => CoA + triglyceride (1-18:1, 2-18:1, 3-18:0) in the lipid particle. diacylglycerol acyltransferase (1-18:1, 2-18:1, 3-18:0), lipid particle (EC 2.3.1.20, 2.3.1.22), encoded by DGA1 [W0T776_KLUMD].
- triglyceride (1-18:1, 2-18:1, 3-18:0) + H2O => pmet_r_3294 in the lipid particle. TAG lipase (1-18:1, 2-18:1, 3-18:0), lipid particle (arm), encoded by LDH1 [W0T5P9_KLUMD] or TGL4 [W0T7F0_KLUMD] or TGL3 [W0T3Z8_KLUMD] or TGL5 [YOR081C].
- 1.7738e-06 prot_W0T5P9 [cytoplasm] + pmet_r_3294 [lipid particle] => H+ [lipid particle] + stearate [lipid particle] + diglyceride (1-18:1, 2-18:1) [lipid particle]. TAG lipase (1-18:1, 2-18:1, 3-18:0), lipid particle (No1), encoded by LDH1 [W0T5P9_KLUMD].
- oleoyl-CoA + diglyceride (1-18:1, 2-18:1) => CoA + triglyceride (1-18:1, 2-18:1, 3-18:1) in the lipid particle. diacylglycerol acyltransferase (1-18:1, 2-18:1, 3-18:1), lipid particle (EC 2.3.1.20, 2.3.1.22), encoded by DGA1 [W0T776_KLUMD].
- triglyceride (1-18:1, 2-18:1, 3-18:1) + H2O => pmet_r_3295 in the lipid particle. TAG lipase (1-18:1, 2-18:1, 3-18:1), lipid particle (arm), encoded by LDH1 [W0T5P9_KLUMD] or TGL4 [W0T7F0_KLUMD] or TGL3 [W0T3Z8_KLUMD] or TGL5 [YOR081C].
- 1.7738e-06 prot_W0T5P9 [cytoplasm] + pmet_r_3295 [lipid particle] => H+ [lipid particle] + oleate [lipid particle] + diglyceride (1-18:1, 2-18:1) [lipid particle]. TAG lipase (1-18:1, 2-18:1, 3-18:1), lipid particle (No1), encoded by LDH1 [W0T5P9_KLUMD].
- diglyceride (1-18:1, 2-18:1) + H2O => H+ + oleate + 1-monoglyceride (18:1) in the lipid particle. DAG lipase (1-18:1, 2-18:1), lipid particle (EC 3.1.1.3), encoded by TGL3 [W0T3Z8_KLUMD].
- 1.7738e-06 prot_W0T7F0 [cytoplasm] + pmet_r_3295 [lipid particle] => H+ [lipid particle] + oleate [lipid particle] + diglyceride (1-18:1, 2-18:1) [lipid particle]. TAG lipase (1-18:1, 2-18:1, 3-18:1), lipid particle (No2), encoded by TGL4 [W0T7F0_KLUMD].
- 1.7738e-06 prot_W0T3Z8 [cytoplasm] + pmet_r_3295 [lipid particle] => H+ [lipid particle] + oleate [lipid particle] + diglyceride (1-18:1, 2-18:1) [lipid particle]. TAG lipase (1-18:1, 2-18:1, 3-18:1), lipid particle (No3), encoded by TGL3 [W0T3Z8_KLUMD].
- 1.7738e-06 prot_W0T7F0 [cytoplasm] + pmet_r_3294 [lipid particle] => H+ [lipid particle] + stearate [lipid particle] + diglyceride (1-18:1, 2-18:1) [lipid particle]. TAG lipase (1-18:1, 2-18:1, 3-18:0), lipid particle (No2), encoded by TGL4 [W0T7F0_KLUMD].
- 1.7738e-06 prot_W0T3Z8 [cytoplasm] + pmet_r_3294 [lipid particle] => H+ [lipid particle] + stearate [lipid particle] + diglyceride (1-18:1, 2-18:1) [lipid particle]. TAG lipase (1-18:1, 2-18:1, 3-18:0), lipid particle (No3), encoded by TGL3 [W0T3Z8_KLUMD].
- 1.7738e-06 prot_W0T7F0 [cytoplasm] + pmet_r_3293 [lipid particle] => H+ [lipid particle] + palmitoleate [lipid particle] + diglyceride (1-18:1, 2-18:1) [lipid particle]. TAG lipase (1-18:1, 2-18:1, 3-16:1), lipid particle (No2), encoded by TGL4 [W0T7F0_KLUMD].
- 1.7738e-06 prot_W0T3Z8 [cytoplasm] + pmet_r_3293 [lipid particle] => H+ [lipid particle] + palmitoleate [lipid particle] + diglyceride (1-18:1, 2-18:1) [lipid particle]. TAG lipase (1-18:1, 2-18:1, 3-16:1), lipid particle (No3), encoded by TGL3 [W0T3Z8_KLUMD].
- 1.7738e-06 prot_W0T7F0 [cytoplasm] + pmet_r_3292 [lipid particle] => H+ [lipid particle] + palmitate [lipid particle] + diglyceride (1-18:1, 2-18:1) [lipid particle]. TAG lipase (1-18:1, 2-18:1, 3-16:0), lipid particle (No2), encoded by TGL4 [W0T7F0_KLUMD].
- 1.7738e-06 prot_W0T3Z8 [cytoplasm] + pmet_r_3292 [lipid particle] => H+ [lipid particle] + palmitate [lipid particle] + diglyceride (1-18:1, 2-18:1) [lipid particle]. TAG lipase (1-18:1, 2-18:1, 3-16:0), lipid particle (No3), encoded by TGL3 [W0T3Z8_KLUMD].